Glycolysis in Filifactor alocis ATCC 35896

Genome GCF_000163895.2 (Clostridia); 9 of 18 orthologous groups present.

- PfkA, 6-phosphofructokinase, ATP- or PPi-dependent (COG0205; EC 2.7.1.11;EC 2.7.1.90): HMPREF0389_RS01230 (WP_014261922.1, 320 aa)
  beta-D-fructose 6-phosphate + ATP = beta-D-fructose 1,6-bisphosphate + ADP + H(+); beta-D-fructose 6-phosphate + diphosphate = beta-D-fructose 1,6-bisphosphate + phosphate + H(+)
- RbsK, 6-phosphofructokinase, ribokinase family (COG0524; EC 2.7.1.11): HMPREF0389_RS01705 (WP_014262016.1, 299 aa)
  beta-D-fructose 6-phosphate + ATP = beta-D-fructose 1,6-bisphosphate + ADP + H(+)
- Fba1, Fructose bisphosphate aldolase, class I (COG3588; EC 4.1.2.13): HMPREF0389_RS02970 (WP_014262249.1, 295 aa)
  beta-D-fructose 1,6-bisphosphate = D-glyceraldehyde 3-phosphate + dihydroxyacetone phosphate
- TpiA, Triosephosphate isomerase (COG0149; EC 5.3.1.1): HMPREF0389_RS05145 (WP_014262606.1, 249 aa)
  D-glyceraldehyde 3-phosphate = dihydroxyacetone phosphate
- GapA, Glyceraldehyde-3-phosphate dehydrogenase (COG0057; EC 1.2.1.12): HMPREF0389_RS05155 (WP_014262608.1, 338 aa)
  D-glyceraldehyde 3-phosphate + phosphate + NAD(+) = (2R)-3-phospho-glyceroyl phosphate + NADH + H(+)
- Pgk, 3-phosphoglycerate kinase (COG0126; EC 2.7.2.3): HMPREF0389_RS05150 (WP_014262607.1, 396 aa)
  (2R)-3-phosphoglycerate + ATP = (2R)-3-phospho-glyceroyl phosphate + ADP
- GpmA, Phosphoglycerate mutase, BPG-dependent (COG0588; EC 5.4.2.11): HMPREF0389_RS03730 (WP_014262363.1, 250 aa)
  (2R)-2-phosphoglycerate = (2R)-3-phosphoglycerate
- Eno, Enolase (COG0148; EC 4.2.1.11): HMPREF0389_RS05140 (WP_014262605.1, 430 aa)
  (2R)-2-phosphoglycerate = phosphoenolpyruvate + H2O
- PykF, Pyruvate kinase (COG0469; EC 2.7.1.40): HMPREF0389_RS01225 (WP_014261921.1, 582 aa)
  pyruvate + ATP = phosphoenolpyruvate + ADP + H(+)
Not found in this genome: Glk (COG0837), Hxk (COG5026), Pgi (COG0166), OxdD (COG2140), Pfk2 (COG4809), Fba (COG0191), FbaB (COG1830), GpmI (COG0696), ApgM (COG3635)
